Oxidative phosphorylation - Lepidochelys kempii (Atlantic ridley)
KEGG pathway lkp00190
Organism: Lepidochelys kempii (Atlantic ridley) (Eukaryotes > Animals > Reptiles > Testudines)
Derived from the reference map by orthology, which does not show that the pathway is active here.
Only part of this genome's gene assignments is listed here.
Class: Metabolism > Energy metabolism

Reactions
- Succinate + Quinone => Fumarate + Hydroquinone. Quinone + Succinate <=> Hydroquinone + Fumarate (R02164, EC 1.3.5.1). Catalysed by succinate dehydrogenase (ubiquinone) flavoprotein subunit: SDHA (140907206); succinate dehydrogenase (ubiquinone) iron-sulfur subunit: SDHB (140899962); succinate dehydrogenase (ubiquinone) cytochrome b560 subunit: SDHC (140903007).
- Ubiquinone + NADH + H+ => Ubiquinol + NAD+. Ubiquinone + NADH + H+ + 4 H+ <=> Ubiquinol + NAD+ + 4 H+ (R11945, EC 7.1.1.2). Catalysed by NADH dehydrogenase (ubiquinone) Fe-S protein 1: NDUFS1 (140895839); NADH dehydrogenase (ubiquinone) Fe-S protein 2: NDUFS2 (140902928); NADH dehydrogenase (ubiquinone) Fe-S protein 3: NDUFS3 (140912928); NADH dehydrogenase (ubiquinone) Fe-S protein 8: NDUFS8 (140912403); NADH dehydrogenase (ubiquinone) flavoprotein 1: NDUFV1 (140912380); NADH dehydrogenase (ubiquinone) flavoprotein 2: NDUFV2 (140906835).
- Ubiquinone + Succinate <=> Ubiquinol + Fumarate (R13223, EC 1.3.5.1). Catalysed by succinate dehydrogenase (ubiquinone) flavoprotein subunit: SDHA; succinate dehydrogenase (ubiquinone) iron-sulfur subunit: SDHB.

Other genes on the map
- UQCRFS1 (140896260): ubiquinol-cytochrome c reductase iron-sulfur subunit [K00411; EC 7.1.1.8]
- CYC1 (140906243): ubiquinol-cytochrome c reductase cytochrome c1 subunit [K00413]
- UQCRC1 (140914183): ubiquinol-cytochrome c reductase core subunit 1 [K00414]
- UQCRC2 (140918251): ubiquinol-cytochrome c reductase core subunit 2 [K00415]
- 140905974: ubiquinol-cytochrome c reductase subunit 6 [K00416]
- UQCRH (140916332): ubiquinol-cytochrome c reductase subunit 6 [K00416]
- UQCRQ (140915649): ubiquinol-cytochrome c reductase subunit 8 [K00418]
- UQCR10 (140898759): ubiquinol-cytochrome c reductase subunit 9 [K00419]
- UQCR11 (140903072): ubiquinol-cytochrome c reductase subunit 10 [K00420]
- PPA2 (140910282): inorganic pyrophosphatase [K01507; EC 3.6.1.1]
- PPA1 (140914838): inorganic pyrophosphatase [K01507; EC 3.6.1.1]
- ATP4A (140902845): H+/K+-exchanging ATPase subunit alpha [K01542; EC 7.2.2.19]
- ATP4B (140904972): H+/K+-exchanging ATPase subunit beta [K01543; EC 7.2.2.19]
- ATP12A (140901616): non-gastric H+/K+-exchanging ATPase [K01544; EC 7.2.2.19]
- ATP5PB (140901302): F-type H+-transporting ATPase subunit b [K02127]
- ATP5MC3 (140895665): F-type H+-transporting ATPase subunit c [K02128]
- ATP5MC2 (140900730): F-type H+-transporting ATPase subunit c [K02128]
- ATP5MC1 (140903957): F-type H+-transporting ATPase subunit c [K02128]
- ATP5ME (140911852): F-type H+-transporting ATPase subunit e [K02129]
- ATP5MF (140918144): F-type H+-transporting ATPase subunit f [K02130]
- ATP5F1A (140911110): F-type H+-transporting ATPase subunit alpha [K02132]
- 140895619: F-type H+-transporting ATPase subunit beta [K02133; EC 7.1.2.2]
- ATP5F1B (140900950): F-type H+-transporting ATPase subunit beta [K02133; EC 7.1.2.2]
- ATP5F1D (140903146): F-type H+-transporting ATPase subunit delta [K02134]
- 140909980: F-type H+-transporting ATPase subunit delta [K02134]
- ATP5F1E (140896982): F-type H+-transporting ATPase subunit epsilon [K02135]
- ATP5F1C (140905445): F-type H+-transporting ATPase subunit gamma [K02136]
- ATP5PO (140918056): F-type H+-transporting ATPase subunit O [K02137]
- 140898021: F-type H+-transporting ATPase subunit d [K02138]
- ATP5PD (140898343): F-type H+-transporting ATPase subunit d [K02138]
- ATP5MG (140901695): F-type H+-transporting ATPase subunit g [K02140]
- ATP6V1H (140906706): V-type H+-transporting ATPase subunit H [K02144]
- ATP6V1A (140897451): V-type H+-transporting ATPase subunit A [K02145; EC 7.1.2.2]
- 140902720: V-type H+-transporting ATPase subunit A [K02145; EC 7.1.2.2]
- ATP6V0D1 (140896118): V-type H+-transporting ATPase subunit d [K02146]
- ATP6V0D2 (140905876): V-type H+-transporting ATPase subunit d [K02146]
- ATP6V1B2 (140903464): V-type H+-transporting ATPase subunit B [K02147]
- ATP6V1B1 (140910912): V-type H+-transporting ATPase subunit B [K02147]
- ATP6V1C1 (140906442): V-type H+-transporting ATPase subunit C [K02148]
- ATP6V1C2 (140908583): V-type H+-transporting ATPase subunit C [K02148]
- ATP6V1D (140912942): V-type H+-transporting ATPase subunit D [K02149]
- ATP6V1E1 (140901327): V-type H+-transporting ATPase subunit E [K02150]
- ATP6V1F (140905501): V-type H+-transporting ATPase subunit F [K02151]
- ATP6V1G1 (140899067): V-type H+-transporting ATPase subunit G [K02152]
- ATP6V1G2 (140904541): V-type H+-transporting ATPase subunit G [K02152]
- ATP6V1G3 (140916562): V-type H+-transporting ATPase subunit G [K02152]
- ATP6V0E2 (140915131): V-type H+-transporting ATPase subunit e [K02153]
- ATP6V0E1 (140915692): V-type H+-transporting ATPase subunit e [K02153]
- 140898888: V-type H+-transporting ATPase subunit a [K02154]
- ATP6V0A4 (140902577): V-type H+-transporting ATPase subunit a [K02154]
- ATP6V0A1 (140903999): V-type H+-transporting ATPase subunit a [K02154]
- TCIRG1 (140912404): V-type H+-transporting ATPase subunit a [K02154]
- ATP6V0C (140918460): V-type H+-transporting ATPase 16kDa proteolipid subunit [K02155]
- COX10 (140898332): heme o synthase [K02257; EC 2.5.1.141]
- COX11 (140898200): cytochrome c oxidase assembly protein subunit 11 [K02258]
- COX17 (140897057): cytochrome c oxidase assembly protein subunit 17 [K02260]
- COX4I1 (140896390): cytochrome c oxidase subunit 4 [K02263]
- COX4I2 (140896700): cytochrome c oxidase subunit 4 [K02263]
- COX5A (140918573): cytochrome c oxidase subunit 5a [K02264]
- COX5B (140903693): cytochrome c oxidase subunit 5b [K02265]
- 140914795: cytochrome c oxidase subunit 5b [K02265]
- 140912035: cytochrome c oxidase subunit 6A1, mitochondrial-like [K02266]
- 140913757: cytochrome c oxidase subunit 6A, mitochondrial-like [K02266]
- COX6B2 (140902276): cytochrome c oxidase subunit 6b [K02267]
- COX6B1 (140902591): cytochrome c oxidase subunit 6b [K02267]
- COX6C (140906463): cytochrome c oxidase subunit 6c [K02268]
- COX7A1 (140902029): cytochrome c oxidase subunit 7a [K02270]
- COX7A2 (140908713): cytochrome c oxidase subunit 7a [K02270]
- COX7A2L (140909536): cytochrome c oxidase subunit 7a [K02270]
- COX7B (140917735): cytochrome c oxidase subunit 7b [K02271]
- COX7C (140911421): cytochrome c oxidase subunit 7c [K02272]
- ATP6V0B (140916380): V-type H+-transporting ATPase 21kDa proteolipid subunit [K03661]
- ATP6AP1 (140905264): V-type H+-transporting ATPase S1 subunit [K03662]
- NDUFS4 (140911266): NADH dehydrogenase (ubiquinone) Fe-S protein 4 [K03937]
- NDUFS5 (140900555): NADH dehydrogenase (ubiquinone) Fe-S protein 5 [K03938]
- NDUFS6 (140907157): NADH dehydrogenase (ubiquinone) Fe-S protein 6 [K03939]
- NDUFV3 (140917201): NADH dehydrogenase (ubiquinone) flavoprotein 3 [K03944]
- NDUFA1 (140917783): NADH dehydrogenase (ubiquinone) 1 alpha subcomplex subunit 1 [K03945]
- NDUFA2 (140915789): NADH dehydrogenase (ubiquinone) 1 alpha subcomplex subunit 2 [K03946]
- NDUFA3 (140902277): NADH dehydrogenase (ubiquinone) 1 alpha subcomplex subunit 3 [K03947]
- NDUFA5 (140905267): NADH dehydrogenase (ubiquinone) 1 alpha subcomplex subunit 5 [K03949]
- NDUFA6 (140904899): NADH dehydrogenase (ubiquinone) 1 alpha subcomplex subunit 6 [K03950]
- NDUFA8 (140899170): NADH dehydrogenase (ubiquinone) 1 alpha subcomplex subunit 8 [K03952]
- NDUFA9 (140899408): NADH dehydrogenase (ubiquinone) 1 alpha subcomplex subunit 9 [K03953]
- NDUFA10 (140895917): NADH dehydrogenase (ubiquinone) 1 alpha subcomplex subunit 10 [K03954]
- NDUFAB1 (140918050): NADH dehydrogenase (ubiquinone) 1 alpha/beta subcomplex 1, acyl-carrier protein [K03955]
- NDUFB1 (140913317): NADH dehydrogenase (ubiquinone) 1 beta subcomplex subunit 1 [K03957]
- NDUFB2 (140902395): NADH dehydrogenase (ubiquinone) 1 beta subcomplex subunit 2 [K03958]
- NDUFB3 (140895799): NADH dehydrogenase (ubiquinone) 1 beta subcomplex subunit 3 [K03959]
- NDUFB5 (140917149): NADH dehydrogenase (ubiquinone) 1 beta subcomplex subunit 5 [K03961]
- NDUFB7 (140900985): NADH dehydrogenase (ubiquinone) 1 beta subcomplex subunit 7 [K03963]
- NDUFB8 (140914617): NADH dehydrogenase (ubiquinone) 1 beta subcomplex subunit 8 [K03964]
- NDUFB9 (140906373): NADH dehydrogenase (ubiquinone) 1 beta subcomplex subunit 9 [K03965]
- NDUFC1 (140910394): NADH dehydrogenase (ubiquinone) 1 subunit C1 [K03967]
- NDUFC2 (140908421): NADH dehydrogenase (ubiquinone) 1 subunit C2 [K03968]
- 140895683: cytochrome c [K08738]
- CYCS (140907525): cytochrome c [K08738]
- NDUFB11 (140902353): NADH dehydrogenase (ubiquinone) 1 beta subcomplex subunit 11 [K11351]
- NDUFA12 (140905022): NADH dehydrogenase (ubiquinone) 1 alpha subcomplex subunit 12 [K11352]

Modules complete in this genome
- NADH dehydrogenase (ubiquinone) Fe-S protein/flavoprotein complex, mitochondria (M00143)
- V-type ATPase, eukaryotes (M00160)
